Organism: Marchantia polymorpha
Source: MapMan bin assignment (PLAZA 5.0)

Genes assigned to this bin (1):
- Mapoly0082s0015

MapMan bin: Protein homeostasis > ubiquitin-proteasome system > N-degron pathways > Ac/N-degron pathway > Doa10 E3 ubiquitin ligase complex > E3 ubiquitin ligase component Doa10
Identifier: 19.2.1.1.1.1
Parent bin: Protein homeostasis > ubiquitin-proteasome system > N-degron pathways > Ac/N-degron pathway > Doa10 E3 ubiquitin ligase complex
